Organism: Odoribacter laneus YIT 12061
Category: Metabolic
Propagated by homology from PW002053

Summary
In gram-negative bacteria, cytoplasmic and periplasmic isozymes of superoxide dismutase (SOD) is their defense system against superoxide anion (O2-). In E.coli, there are several SOD isozymes which are manganese-cofactored (MnSOD), iron-cofactored (FeSOD) and copper, zinc-cofactored (CuZnSOD) in perplasm, and they can be generated by autooxidation of dihydromenaquinone in the cytoplasmic membrane. In E.coli, MnSOD and FeSOD have similar structure and kinetic, but CuZnSOD is monomeric. FeSOD is the only SOD in E.coli under anaerobic conditions. MnSOD is induced by environmental stress condition as well as aerobic growth. CuZnSOD is induced in stationary phase. SOD will catalyze the superoxide anion to form oxygen and H2O2. With increasing concentration of H2O2, catalase such as cryptic adenine deaminase is induced in E.coli to degrade H2O2 into water and oxygen.

Compounds and other labels in the diagram
Hydrogen Ion; Hydrogen peroxide; Oxygen; Superoxide; Water

Pathway: Superoxide Radicals Degradation (PW369583)